ubiquinol-7 biosynthesis (eukaryotic) in Pylaiella littoralis
Subsystem of 16bestgem Pylaiella littoralis, a genome-scale metabolic model of Pylaiella littoralis. It holds 3 reactions and 5 genes.

- all-trans-heptaprenyl diphosphate + 4-Hydroxybenzoate → 4-hydroxy-3-heptaprenylbenzoate + diphosphate in the cytosol. RXN-9222, encoded by (P_littoralis_Contig32_202_1) or (P_littoralis_Contig32_200_2) or (P_littoralis_Contig340_30_1).
- S-adenosyl-L-methionine + 2-methoxy-6-all trans-heptaprenyl-1,4-benzoquinol → H+ + 6-methoxy-3-methyl-2-all-trans-heptaprenyl-1,4-benzoquinol + S-adenosyl-L-homocysteine in the cytosol. 2-heptaprenyl-6-methoxy-1,4-benzoquinone methyltransferase, encoded by P_littoralis_Contig411_61_1.
- S-adenosyl-L-methionine + 3-demethylubiquinol-7 → H+ + ubiquinol-7 + S-adenosyl-L-homocysteine in the cytosol. 3-demethylubiquinone-7 3-O-methyltransferase, encoded by P_littoralis_Contig539_38_1.

Genes: P_littoralis_Contig32_202_1, P_littoralis_Contig32_200_2, P_littoralis_Contig340_30_1, P_littoralis_Contig411_61_1, P_littoralis_Contig539_38_1